EMBL GEMs Xenorhabdus koppenhoeferi DSM 18168: Aromatic Compounds Degradation, B Ketoadipate pathway
Organism: Xenorhabdus koppenhoeferi DSM 18168
5 reactions and 1 gene.
The model file names no subsystems; reactions are grouped by the subsystem or pathway that their identifiers have in BiGG, VMH, KEGG or MetaCyc, so a group may be only a fragment of its pathway.

- 3-Dehydroshikimate → H2O + 3,4-Dihydroxybenzoate in the cytosol. Dehydroshikimate dehydratase (EC 4.2.1.118), no gene assigned.
- O2 + 3,4-Dihydroxybenzoate → 2 H+ + Cis,cis-Butadiene-1,2,4-tricarboxylate in the cytosol. Protocatechuate 3 4 dioxygenase (EC 1.13.11.3), no gene assigned.
- H+ + Cis,cis-Butadiene-1,2,4-tricarboxylate → 4-Carboxymuconolactone in the cytosol. MUCCY kt (EC 5.5.1.2), no gene assigned.
- H2O + 5-Oxo-4,5-dihydrofuran-2-acetate → H+ + 3-Oxoadipate in the cytosol. 3-oxoadipate enol-lactone hydrolase (EC 3.1.1.24), encoded by WP_092552551.1.
- Succinyl-CoA + 3-Oxoadipate → 3-Oxoadipyl-CoA + Succinate in the cytosol. 3-oxoadipate CoA-transferase (EC 2.8.3.6), no gene assigned.